# Amino sugar and nucleotide sugar metabolism - Streptomyces nojiriensis
KEGG pathway snf00520
Organism: Streptomyces nojiriensis (Prokaryotes > Bacteria > Actinomycetota > Streptomyces)
The steps and any description are KEGG's general ones. This genome's genes are matched to them by orthology.
Only part of this genome's gene assignments is listed here.
Class: Metabolism > Glycan biosynthesis and metabolism

## UDP-MurNAc biosynthesis, Fru-6P => UDP-MurNAc (module M00995, complete in this genome)
1. D-Fructose 6-phosphate => D-Glucosamine 6-phosphate. L-Glutamine + D-Fructose 6-phosphate <=> L-Glutamate + D-Glucosamine 6-phosphate (R00768, EC 2.6.1.16). Catalysed by glutamine---fructose-6-phosphate transaminase (isomerizing): glmS_2 (JYK04_03402), glmS_3 (JYK04_05137), gmhA (JYK04_07114).
2. D-Glucosamine 6-phosphate <=> alpha-D-Glucosamine 1-phosphate. alpha-D-Glucosamine 1-phosphate <=> D-Glucosamine 6-phosphate (R02060, EC 5.4.2.10). Catalysed by phosphoglucosamine mutase: glmM (JYK04_05133).
3. alpha-D-Glucosamine 1-phosphate => N-Acetyl-alpha-D-glucosamine 1-phosphate. Acetyl-CoA + alpha-D-Glucosamine 1-phosphate <=> CoA + N-Acetyl-alpha-D-glucosamine 1-phosphate (R05332, EC 2.3.1.157). Catalysed by bifunctional UDP-N-acetylglucosamine pyrophosphorylase / glucosamine-1-phosphate N-acetyltransferase: glmU (JYK04_03694).
4. N-Acetyl-alpha-D-glucosamine 1-phosphate => UDP-N-acetyl-alpha-D-glucosamine. UTP + N-Acetyl-alpha-D-glucosamine 1-phosphate <=> Diphosphate + UDP-N-acetyl-alpha-D-glucosamine (R00416, EC 2.7.7.23). Catalysed by bifunctional UDP-N-acetylglucosamine pyrophosphorylase / glucosamine-1-phosphate N-acetyltransferase: glmU.
5. UDP-N-acetyl-alpha-D-glucosamine => UDP-N-acetyl-3-(1-carboxyvinyl)-D-glucosamine. Phosphoenolpyruvate + UDP-N-acetyl-alpha-D-glucosamine <=> UDP-N-acetyl-3-(1-carboxyvinyl)-D-glucosamine + Orthophosphate (R00660, EC 2.5.1.7). Catalysed by UDP-N-acetylglucosamine 1-carboxyvinyltransferase: murAA (JYK04_03544), murA (JYK04_06396).
6. UDP-N-acetyl-3-(1-carboxyvinyl)-D-glucosamine => UDP-N-acetylmuramate. UDP-N-acetylmuramate + NAD+ <=> UDP-N-acetyl-3-(1-carboxyvinyl)-D-glucosamine + NADH + H+ (R03191, EC 1.3.1.98). Catalysed by UDP-N-acetylmuramate dehydrogenase: murB (JYK04_05069). Alternatively: UDP-N-acetylmuramate + NADP+ <=> UDP-N-acetyl-3-(1-carboxyvinyl)-D-glucosamine + NADPH + H+ (R03192, EC 1.3.1.98). Catalysed by UDP-N-acetylmuramate dehydrogenase: murB.

## GDP-Man biosynthesis, Fru-6P => GDP-Man (module M01000, complete in this genome)
1. D-Fructose 6-phosphate <=> D-Mannose 6-phosphate. D-Mannose 6-phosphate <=> D-Fructose 6-phosphate (R00772, EC 5.3.1.8). Catalysed by mannose-6-phosphate isomerase: manA (JYK04_03603).
2. D-Mannose 6-phosphate <=> D-Mannose 1-phosphate (R01818, EC 5.4.2.8). Catalysed by phosphomannomutase: algC_1 (JYK04_01856), algC_2 (JYK04_03606), JYK04_05297; mannose-1-phosphate guanylyltransferase / phosphomannomutase: cugP_1 (JYK04_02003).
3. D-Mannose 1-phosphate <=> GDP-mannose. GTP + D-Mannose 1-phosphate <=> Diphosphate + GDP-mannose (R00885, EC 2.7.7.13). Catalysed by mannose-1-phosphate guanylyltransferase: cugP_2 (JYK04_03625); mannose-1-phosphate guanylyltransferase / phosphomannomutase: cugP_1.

## UDP-Gal biosynthesis, Gal => UDP-Gal (module M00554, complete in this genome)
1. alpha-D-Galactose => alpha-D-Galactose 1-phosphate. ATP + alpha-D-Galactose <=> ADP + alpha-D-Galactose 1-phosphate (R01092, EC 2.7.1.6). Catalysed by galactokinase: JYK04_06986, galK (JYK04_07780).
2. alpha-D-Galactose 1-phosphate <=> UDP-alpha-D-galactose. UDP-glucose + alpha-D-Galactose 1-phosphate <=> D-Glucose 1-phosphate + UDP-alpha-D-galactose (R00955, EC 2.7.7.12). Catalysed by UDPglucose--hexose-1-phosphate uridylyltransferase: galT (JYK04_07779).

## UDP-Glc biosynthesis, Glc => UDP-Glc (module M00549, partly present)
1. alpha-D-Glucose => alpha-D-Glucose 6-phosphate. ATP + alpha-D-Glucose <=> ADP + alpha-D-Glucose 6-phosphate (R01786, EC 2.7.1.2). Catalysed by glucokinase: glkA_1 (JYK04_02811), glkA_2 (JYK04_04030), glkA_3 (JYK04_06187), glkA_4 (JYK04_06692). Alternatively: Polyphosphate + alpha-D-Glucose <=> Polyphosphate + alpha-D-Glucose 6-phosphate (R02189, EC 2.7.1.63). Catalysed by polyphosphate glucokinase: ppgK (JYK04_05429).
2. alpha-D-Glucose 6-phosphate <=> D-Glucose 1-phosphate. Reaction R00959.
3. D-Glucose 1-phosphate <=> UDP-glucose. UTP + D-Glucose 1-phosphate <=> Diphosphate + UDP-glucose (R00289, EC 2.7.7.9). Catalysed by UTP--glucose-1-phosphate uridylyltransferase: gtaB_1 (JYK04_01853), gtaB_2 (JYK04_03748).

## Further reactions
* 1,6-Anhydro-N-acetyl-beta-muramate => N-Acetylmuramic acid 6-phosphate. ATP + 1,6-Anhydro-N-acetyl-beta-muramate + H2O <=> ADP + N-Acetylmuramic acid 6-phosphate (R12755, EC 2.7.1.170). Catalysed by anhydro-N-acetylmuramic acid kinase: anmK (JYK04_00932).
* UDP-glucose => UDP-glucuronate. UDP-glucose + H2O + 2 NAD+ <=> UDP-glucuronate + 2 NADH + 2 H+ (R00286, EC 1.1.1.22). Catalysed by UDPglucose 6-dehydrogenase: rkpK_1 (JYK04_00235), rkpK_2 (JYK04_03628).
* UDP-glucose <=> UDP-alpha-D-galactose (R00291, EC 5.1.3.2). Catalysed by UDP-glucose 4-epimerase: galE_1 (JYK04_01785), galE_2 (JYK04_01803), galE_3 (JYK04_03226), galE_4 (JYK04_03705), JYK04_04896, galE1 (JYK04_06583).
* D-Glucosamine 6-phosphate => D-Fructose 6-phosphate. D-Glucosamine 6-phosphate + H2O <=> D-Fructose 6-phosphate + Ammonia (R00765, EC 3.5.99.6). Catalysed by glucosamine-6-phosphate deaminase: nagB (JYK04_05601).
* UDP-N-acetyl-alpha-D-glucosamine <=> UDP-N-acetyl-D-mannosamine (R00420, EC 5.1.3.14). Catalysed by UDP-N-acetylglucosamine 2-epimerase (non-hydrolysing): wecB (JYK04_01847), wbpI (JYK04_06569).
* Chitin => N-Acetyl-D-glucosamine. Chitin + H2O <=> N-Acetyl-D-glucosamine + Chitin (R01206, EC 3.2.1.14). Catalysed by chitinase: endo_I (JYK04_02068), chiA1_3 (JYK04_03446), chtA_1 (JYK04_05757), chtA_2 (JYK04_07772).
* N-Acetyl-D-glucosamine 6-phosphate => D-Glucosamine 6-phosphate. N-Acetyl-D-glucosamine 6-phosphate + H2O <=> D-Glucosamine 6-phosphate + Acetate (R02059, EC 3.5.1.25). Catalysed by N-acetylglucosamine-6-phosphate deacetylase: agaA_1 (JYK04_04031).
* N-Acetyl-D-glucosamine => N-Acetyl-D-glucosamine 6-phosphate. Protein N(pi)-phospho-L-histidine + N-Acetyl-D-glucosamine <=> Protein histidine + N-Acetyl-D-glucosamine 6-phosphate (R05199, EC 2.7.1.193). Catalysed by sugar PTS system EIIA component: crr (JYK04_02008); N-acetylglucosamine PTS system EIICBA or EIICB component: ptsG_2 (JYK04_03498), nagE (JYK04_03499).
* Chitosan => D-Glucosaminide. Chitosan + H2O <=> D-Glucosaminide + Chitosan (R02833, EC 3.2.1.132). Catalysed by chitosanase: csn_2 (JYK04_06923).
* D-Glucosaminide => D-Glucosamine. D-Glucosamine + D-Glucosaminide <=> D-Glucosaminide + H2O (R01966, EC 3.2.1.165). Catalysed by exo-1,4-beta-D-glucosaminidase: csxA (JYK04_00492).
* Chitin => Chitobiose. Chitin + H2O <=> Chitobiose + Chitin (R02334, EC 3.2.1.14). Catalysed by chitinase: endo_I, chiA1_3, chtA_1, chtA_2.
* Chitobiose => N-Acetyl-D-glucosamine. Chitobiose + H2O <=> 2 N-Acetyl-D-glucosamine (R00022, EC 3.2.1.52). Catalysed by beta-N-acetylhexosaminidase: nagZ_1 (JYK04_03372), nagZ_2 (JYK04_05600); hexosaminidase: JYK04_03400, exoI_1 (JYK04_03541), exoI_2 (JYK04_07704).
* N-Acetylmuramic acid 6-phosphate <=> N-Acetyl-D-glucosamine 6-phosphate. (R)-Lactate + N-Acetyl-D-glucosamine 6-phosphate <=> N-Acetylmuramic acid 6-phosphate + H2O (R08555, EC 4.2.1.126). Catalysed by N-acetylmuramic acid 6-phosphate etherase: murQ (JYK04_03987).
* N-Acetylmuramate => N-Acetylmuramic acid 6-phosphate. N-Acetylmuramate + Protein N(pi)-phospho-L-histidine <=> N-Acetylmuramic acid 6-phosphate + Protein histidine (R08559, EC 2.7.1.192). Catalysed by sugar PTS system EIIA component: crr.
* alpha-D-Glucose 6-phosphate <=> beta-D-Fructose 6-phosphate (R02740, EC 5.3.1.9). Catalysed by glucose-6-phosphate isomerase: pgi (JYK04_02580).
* alpha-D-Glucose 6-phosphate <=> D-Fructose 6-phosphate (R13199, EC 5.3.1.9). Catalysed by glucose-6-phosphate isomerase: pgi.
* D-Glucose 1-phosphate => dTDP-glucose. dTTP + D-Glucose 1-phosphate <=> Diphosphate + dTDP-glucose (R02328, EC 2.7.7.24). Catalysed by glucose-1-phosphate thymidylyltransferase: rmlA_1 (JYK04_05090), rmlA_2 (JYK04_07275).
* D-Fructose => D-Fructose 6-phosphate. ATP + D-Fructose <=> ADP + D-Fructose 6-phosphate (R00760, EC 2.7.1.4). Catalysed by fructokinase: kdgK_1 (JYK04_02595), gmuE (JYK04_07332).
* D-Glucose => alpha-D-Glucose 6-phosphate. Protein N(pi)-phospho-L-histidine + D-Glucose <=> Protein histidine + alpha-D-Glucose 6-phosphate (R02738, EC 2.7.1.199). Catalysed by sugar PTS system EIIA component: crr.

## Modules complete in this genome
* UDP-Gal biosynthesis, Gal => UDP-Gal (M00554)
* UDP-GlcNAc biosynthesis, prokaryotes, Fru-6P => UDP-GlcNAc (M00909)
* UDP-MurNAc biosynthesis, Fru-6P => UDP-MurNAc (M00995)
* GDP-Man biosynthesis, Fru-6P => GDP-Man (M01000)
